A KEGG organism pathway
Organism: Sturnus vulgaris (common starling) (Eukaryotes > Animals > Birds > Passeriformes)
Genes are placed on KEGG's reference pathway by orthology. The organism may not use every step.

Reactions
* L-Cysteine => 3-Sulfino-L-alanine. L-Cysteine + Oxygen <=> 3-Sulfino-L-alanine (R00893, EC 1.13.11.20). Catalysed by cysteine dioxygenase: CDO1 (106863483).
* L-Cysteate => Taurine. L-Cysteate <=> Taurine + CO2 (R01682, EC 4.1.1.15, 4.1.1.29). Catalysed by glutamate decarboxylase: GAD1 (106855450), GAD2 (106856681); sulfinoalanine decarboxylase / aspartate 1-decarboxylase: GADL1 (106857794), CSAD (106863520).
* Taurine => 5-L-Glutamyl-taurine. (5-L-Glutamyl)-peptide + Taurine <=> Peptide + 5-L-Glutamyl-taurine (R01687, EC 2.3.2.2). Catalysed by gamma-glutamyltranspeptidase / glutathione hydrolase: GGT7 (106859197); gamma-glutamyltranspeptidase / glutathione hydrolase / leukotriene-C4 hydrolase: GGT1 (106864938), GGT5 (106864940).
* Taurine => Taurocholate. Choloyl-CoA + Taurine <=> CoA + Taurocholate (R03720, EC 2.3.1.65). Catalysed by bile acid-CoA:amino acid N-acyltransferase: 106854675.
* 3-Sulfino-L-alanine => Hypotaurine. 3-Sulfino-L-alanine <=> Hypotaurine + CO2 (R02466, EC 4.1.1.15, 4.1.1.29). Catalysed by glutamate decarboxylase: GAD1, GAD2; sulfinoalanine decarboxylase / aspartate 1-decarboxylase: GADL1, CSAD.
* Hypotaurine => Taurine. Hypotaurine + NADPH + H+ + Oxygen <=> Taurine + NADP+ + H2O (R12959, EC 1.8.1.-). Catalysed by dimethylaniline monooxygenase (N-oxide forming) / hypotaurine monooxygenase: 106852250, FMO1 (106852251), 106852216.
* Cysteamine => Hypotaurine. Cysteamine + Oxygen <=> Hypotaurine (R02467, EC 1.13.11.19). Catalysed by cysteamine dioxygenase: ADO (106856744).

Compounds on the reference map, across all species
Pyruvate; Acetyl-CoA; L-Glutamate; 2-Oxoglutarate; Acetate; L-Alanine; Acetaldehyde; Sulfite; L-Cysteine; Acetyl phosphate; Taurine; L-Cysteate; Hypotaurine; Sulfoacetaldehyde; 3-Sulfino-L-alanine; Cysteamine; Taurocyamine; N-Phosphotaurocyamine; Taurocholate; 2-Hydroxyethanesulfonate; 5-L-Glutamyl-taurine; Aminoacetaldehyde; Sulfoacetate; Sulfoacetyl-CoA

This pathway is Taurine and hypotaurine metabolism - Sturnus vulgaris (common starling).
KEGG pathway svg00430
Class: Metabolism > Metabolism of other amino acids

Related pathways
* Cysteine and methionine metabolism; Glutathione metabolism; Pyruvate metabolism; Sulfur metabolism
